UDP-α-D-galactose biosynthesis

Organism: Zea mays Tzi8
Source: MaizeGDB_E2P2_Tzi8 E2P2 pathway table (computationally predicted pathway/genome database)

Identifier: PWY-7344
Synonyms: UDP-D-galactose biosynthesis
Pathway class: UDP-sugar Biosynthesis
Linked pathways: UDP-α-D-glucose -> UDP-α-D-glucose biosynthesis I
Evidence in the reference record: experimental

Summary (from the reference record of this pathway):
UDP-α-D-galactose is the activated form of D-galactopyranose. While it is often produced as an intermediate of galactose catabolism (see D-galactose degradation I (Leloir pathway)), this nucleotide sugar is also involved in the production of many types of polysaccharides, glycans, and glycoconjugates in both prokaryotes and eukaryotes. In prokaryotes, UDP-α-D-galactose is a common precursor for O-antigens and S-layer polysaccharides (see superpathway of UDP-glucose-derived O-antigen building blocks biosynthesis), protein glycosylation (see for example protein O-glycosylation (bacterial)) and cell wall polymers (see mycolyl-arabinogalactan-peptidoglycan complex biosynthesis). A few examples for eukaryotic polysaccharides whose biosynthesis requires UDP-α-D-galactose include xyloglucans (xyloglucan biosynthesis), glycolipids (galactolipid biosynthesis I), glycosaminoglycans (glycosaminoglycan-protein linkage region biosynthesis), glycoalkaloids (α-solanine/α-chaconine biosynthesis), fagopyritols (A series fagopyritols biosynthesis) and saponins (soybean saponin I biosynthesis).

Steps:
1. UDP-α-D-glucose <=> UDP-α-D-galactose (EC 5.1.3.2; UDPGLUCEPIM-RXN)
   enzyme: UDP-glucose 4-epimerase, encoded by Zm00042ab017430, Zm00042ab043630, Zm00042ab100440, Zm00042ab273090, Zm00042ab323550, Zm00042ab324610, Zm00042ab334490, Zm00042ab458210, Zm00042ab458800

Genes (9): Zm00042ab017430, Zm00042ab043630, Zm00042ab100440, Zm00042ab273090, Zm00042ab323550, Zm00042ab324610, Zm00042ab334490, Zm00042ab458210, Zm00042ab458800
